A KEGG organism pathway
Organism: Streptomyces decoyicus (Prokaryotes > Bacteria > Actinomycetota > Streptomyces)
The steps and any description are KEGG's general ones. This genome's genes are matched to them by orthology.

## Interactions and regulation (reference wiring, genes placed by orthology)
- Key: -> activation, -| inhibition, => induced expression, =| repressed expression, --- binding, -+- dissociation, ..> indirect effect, -/- lost interaction, ... state change.
- Orthophosphate is linked to K7C20_21675 [senX3] (relation type not given)
- K7C20_21675 [senX3] -> K7C20_21680 [regX3] (phosphorylation)
- K7C20_21680 [regX3] => pstS; K7C20_21675 [senX3]
- Potassium cation -> K7C20_27735 [kdpD]
- K7C20_27735 [kdpD] -> K7C20_27740 [kdpE] (phosphorylation)
- K7C20_27740 [kdpE] => kdpA; kdpB; kdpC
- K7C20_17690 [desK] group (K7C20_17690 [desK], K7C20_24215 [desK], K7C20_32735 [desK], K7C20_11070 [desK]) -> K7C20_17695 [desR] group (K7C20_17695 [desR], K7C20_24220 [desR], K7C20_32730 [desR], K7C20_11075 [desR]) (phosphorylation)
- K7C20_21535 [mprB]/K7C20_25565 [mprB]/K7C20_25795 [mprB] -> K7C20_21530 [mprA]/K7C20_25570 [mprA]/K7C20_25790 [mprA] (phosphorylation)
- K7C20_21530 [mprA]/K7C20_25570 [mprA]/K7C20_25790 [mprA] => K7C20_19660 [pepD]/K7C20_21525 [pepD]/K7C20_24310 [pepD]
- CO is linked to K7C20_19375 [devS] (relation type not given)
- K7C20_19375 [devS] -> K7C20_18700 [devR] (phosphorylation)
- Nitric oxide is linked to K7C20_19375 [devS] (relation type not given)
- Oxygen is linked to K7C20_35210 [prrB] (relation type not given)
- K7C20_35210 [prrB] -> K7C20_35205 [prrA] (phosphorylation)
- K7C20_20270 [mtrB] group (K7C20_20270 [mtrB], K7C20_23295 [mtrB], K7C20_30670 [mtrB], K7C20_14370 [mtrB]) -> mtrA (phosphorylation)
- mtrA => dnaA
- K7C20_26515 [glnD] -> K7C20_26510 [glnB]

## Genes
- K7C20_09810: alkaline phosphatase D family protein [K01113; EC 3.1.3.1]
- K7C20_10940: alkaline phosphatase D family protein [K01113; EC 3.1.3.1]
- K7C20_33915: alkaline phosphatase D family protein [K01113; EC 3.1.3.1]
- K7C20_21675: two-component sensor histidine kinase [K07768; EC 2.7.13.3]
- K7C20_21680: response regulator transcription factor [K07776]
- pstS (K7C20_21345): phosphate ABC transporter substrate-binding protein PstS [K02040]
- whiG (K7C20_26635): RNA polymerase sigma factor WhiG [K02405]
- K7C20_27735: sensor histidine kinase KdpD [K07646; EC 2.7.13.3]
- K7C20_27740: response regulator [K07667]
- kdpA (K7C20_27710): potassium-transporting ATPase subunit KdpA [K01546]
- kdpB (K7C20_27715): potassium-transporting ATPase subunit KdpB [K01547; EC 7.2.2.6]
- kdpC (K7C20_27720): potassium-transporting ATPase subunit KdpC [K01548]
- K7C20_09060: COX15/CtaA family protein [K02259; EC 1.17.99.9]
- K7C20_21535: HAMP domain-containing histidine kinase [K07653; EC 2.7.13.3]
- K7C20_25565: HAMP domain-containing histidine kinase [K07653; EC 2.7.13.3]
- K7C20_25795: HAMP domain-containing histidine kinase [K07653; EC 2.7.13.3]
- K7C20_21530: response regulator transcription factor [K07669]
- K7C20_25570: response regulator transcription factor [K07669]
- K7C20_25790: response regulator transcription factor [K07669]
- K7C20_19660: trypsin-like peptidase domain-containing protein [K08372; EC 3.4.21.-]
- K7C20_21525: trypsin-like peptidase domain-containing protein [K08372; EC 3.4.21.-]
- K7C20_24310: trypsin-like peptidase domain-containing protein [K08372; EC 3.4.21.-]
- K7C20_20270: HAMP domain-containing histidine kinase [K07654; EC 2.7.13.3]
- K7C20_23295: HAMP domain-containing histidine kinase [K07654; EC 2.7.13.3]
- K7C20_30670: HAMP domain-containing histidine kinase [K07654; EC 2.7.13.3]
- K7C20_14370: HAMP domain-containing histidine kinase [K07654; EC 2.7.13.3]
- mtrA (K7C20_14375): two-component system response regulator MtrA [K07670]
- dnaA (K7C20_19035): chromosomal replication initiator protein DnaA [K02313]
- K7C20_35210: HAMP domain-containing protein [K07655; EC 2.7.13.3]
- K7C20_35205: response regulator transcription factor [K07671]
- K7C20_04350: M15 family metallopeptidase [K08641; EC 3.4.13.22]
- K7C20_10650: endonuclease/exonuclease/phosphatase family protein [K18353]
- K7C20_32410: lantibiotic dehydratase [K20483; EC 3.13.2.4]
- K7C20_32405: lanthionine synthetase C family protein [K20484; EC 3.13.2.4]
- K7C20_30090: CoA ester lyase [K01644; EC 4.1.3.34]
- K7C20_34925: CoA ester lyase [K01644; EC 4.1.3.34]
- K7C20_09595: CoA ester lyase [K01644; EC 4.1.3.34]
- K7C20_24960: NADP-dependent malic enzyme [K00027; EC 1.1.1.38]
- K7C20_14080: NAD-dependent malic enzyme [K00027; EC 1.1.1.38]
- K7C20_17690: histidine kinase [K07778; EC 2.7.13.3]
- K7C20_24215: sensor histidine kinase [K07778; EC 2.7.13.3]
- K7C20_32735: histidine kinase [K07778; EC 2.7.13.3]
- K7C20_11070: sensor histidine kinase [K07778; EC 2.7.13.3]
- K7C20_17695: response regulator transcription factor [K07693]
- K7C20_24220: response regulator transcription factor [K07693]
- K7C20_32730: response regulator transcription factor [K07693]
- K7C20_11075: response regulator transcription factor [K07693]
- K7C20_19375: GAF domain-containing protein [K07682; EC 2.7.13.3]
- K7C20_18700: response regulator transcription factor [K07695]
- K7C20_23795: hypothetical protein [K02651]
- cpaB (K7C20_23755): Flp pilus assembly protein CpaB [K02279]
- K7C20_23760: AAA family ATPase [K02282]
- K7C20_20545: TadA family conjugal transfer-associated ATPase [K02283; EC 7.4.2.8]
- K7C20_23775: CpaF family protein [K02283; EC 7.4.2.8]
- K7C20_20550: type II secretion system F family protein [K12510]
- K7C20_23780: type II secretion system F family protein [K12510]
- K7C20_23785: type II secretion system F family protein [K12511]
- K7C20_26515: [protein-PII] uridylyltransferase [K00990; EC 2.7.7.59]
- K7C20_26510: P-II family nitrogen regulator [K04751]
- K7C20_31235: glutamine synthetase family protein [K01915; EC 6.3.1.2]
- K7C20_06900: glutamine synthetase family protein [K01915; EC 6.3.1.2]
- glnA (K7C20_10430): type I glutamate--ammonia ligase [K01915; EC 6.3.1.2]
- K7C20_10485: glutamine synthetase beta-grasp domain-containing protein [K01915; EC 6.3.1.2]
- glnA (K7C20_10620): type I glutamate--ammonia ligase [K01915; EC 6.3.1.2]
- K7C20_25465: acetyl-CoA C-acetyltransferase [K00626; EC 2.3.1.9]
- K7C20_30800: acetyl-CoA C-acetyltransferase [K00626; EC 2.3.1.9]
- K7C20_03235: acetyl-CoA C-acetyltransferase [K00626; EC 2.3.1.9]
- K7C20_04565: thiolase domain-containing protein [K00626; EC 2.3.1.9]
- K7C20_11180: steroid 3-ketoacyl-CoA thiolase [K00626; EC 2.3.1.9]
- K7C20_14805: acetyl-CoA C-acetyltransferase [K00626; EC 2.3.1.9]
- K7C20_14880: acetyl-CoA acetyltransferase [K00626; EC 2.3.1.9]
- K7C20_25670: cation:dicarboxylase symporter family transporter [K11103]
- K7C20_32035: cation:dicarboxylase symporter family transporter [K11103]
- K7C20_34380: hydrogenase expression protein HypE [K06282; EC 1.12.99.6]
- K7C20_34385: nickel-dependent hydrogenase large subunit [K06281; EC 1.12.99.6]
- K7C20_20480: Crp/Fnr family transcriptional regulator [K10914]
- K7C20_32160: Crp/Fnr family transcriptional regulator [K10914]
- K7C20_24840: glutaminase [K01425; EC 3.5.1.2]
- K7C20_19360: cytochrome ubiquinol oxidase subunit I [K00425; EC 7.1.1.7]
- K7C20_01385: cytochrome ubiquinol oxidase subunit I [K00425; EC 7.1.1.7]
- cydB (K7C20_19365): cytochrome d ubiquinol oxidase subunit II [K00426; EC 7.1.1.7]
- K7C20_01380: cytochrome d ubiquinol oxidase subunit II [K00426; EC 7.1.1.7]
- K7C20_19305: low molecular weight phosphotyrosine protein phosphatase [K25307; EC 3.1.3.48]
- K7C20_25295: protein-tyrosine-phosphatase [K25307; EC 3.1.3.48]
- K7C20_35325: cellulase family glycosylhydrolase [K01179; EC 3.2.1.4]
- K7C20_13580: glycoside hydrolase family 6 protein [K01179; EC 3.2.1.4]

The pathway described above: Two-component system - Streptomyces decoyicus
KEGG pathway sdw02020
Class: Environmental Information Processing > Signal transduction
